# Choline metabolism in cancer - Loxodonta africana (African savanna elephant)
KEGG pathway lav05231
Organism: Loxodonta africana (African savanna elephant) (Eukaryotes > Animals > Mammals > Proboscidea)
Derived from the reference map by orthology, which does not show that the pathway is active here.
Class: Human Diseases > Cancer: overview

Abnormal choline metabolism is emerging as a metabolic hallmark that is associated with oncogenesis and tumour progression. Following transformation, oncogenic signalling via pathways such as the RAS and PI3K-AKT pathways, and transcription factors associated with oncogenesis such as hypoxia-inducible factor 1 (HIF1) mediate overexpression and activation of choline cycle enzymes, which causes increased levels of choline-containing precursors and breakdown products of membrane phospholipids. These products of choline phospholipid metabolism, such as phosphocholine (PCho), diacylglycerol (DAG) and phosphatidic acid, may function as second messengers that are essential for the mitogenic activity of growth factors, particularly in the activation of the ras-raf-1-MAPK cascade and protein kinase C pathway.

[Interactions and regulation (reference wiring, genes placed by orthology)]
- EGF group (EGF, PDGFB, PDGFD, PDGFC) activates EGFR/PDGFRA/PDGFRB.
- EGFR/PDGFRA/PDGFRB activates GRB2 and PIK3CA group (PIK3CA, PIK3CB, PIK3CD, PIK3R1, PIK3R2, PIK3R3).
- GRB2 activates SOS2/SOS1.
- SOS2/SOS1 activates KRAS/NRAS.
- KRAS/NRAS activates RAF1 and RALGDS/100674091 [RALGDS].
- KRAS/NRAS indirectly activates PLD2/PLD1 and PLCG1.
- RAF1 indirectly activates PLD2/PLD1 and CHKA/CHKB.
- RAF1 activates MAP2K1/MAP2K2 by phosphorylation.
- MAP2K1/MAP2K2 activates MAPK3/MAPK1 by phosphorylation.
- MAPK3/MAPK1 inhibits PCYT1A/PCYT1B by phosphorylation.
- MAPK3/MAPK1 induces expression of PLA2G4A group (PLA2G4A, PLA2G4E, PLA2G4D, PLA2G4F, PLA2G4B).
- RALGDS/100674091 [RALGDS] activates MAPK9/MAPK10/MAPK8.
- RALGDS/100674091 [RALGDS] indirectly activates PLD2/PLD1 and CHKA/CHKB.
- MAPK9/MAPK10/MAPK8 inhibits PCYT1A/PCYT1B by phosphorylation.
- MAPK9/MAPK10/MAPK8 induces expression of PLA2G4A group.
- PIK3CA group activates Phosphatidylinositol-3,4,5-trisphosphate.
- PIK3CA group indirectly activates CHKA/CHKB and PLD2/PLD1.
- Phosphatidylinositol-3,4,5-trisphosphate activates PDPK1.
- PDPK1 activates AKT3/AKT1/AKT2.
- AKT3/AKT1/AKT2 inhibits TSC1/TSC2 by phosphorylation.
- RHEB activates MTOR.
- MTOR activates RPS6KB1/RPS6KB2 by phosphorylation.
- MTOR inhibits EIF4EBP1 by phosphorylation.
- SP1 indirectly activates SLC5A7 group (SLC5A7, SLC44A1, SLC44A4, SLC44A2, SLC44A5, SLC44A3, SLC22A1, SLC22A2, SLC22A3, SLC22A4, SLC22A5).
- HIF1A indirectly activates CHKA/CHKB.
- Phosphatidate activates RAF1, MTOR, PIP5K1C/PIP5K1A/PIP5K1B and RAC1/RAC2.
- RAC1/RAC2 indirectly activates WASF1/WASF2/WASF3.
- PIP5K1C/PIP5K1A/PIP5K1B indirectly activates WAS.
- JUN/FOS indirectly activates CHKA/CHKB.
- SP1 indirectly activates PLD2/PLD1.
- SP1 indirectly activates PCYT1A/PCYT1B.
- Diacylglycerol activates PRKCA/PRKCB/PRKCG.

[Genes]
- PIP5K1C (100655311): phosphatidylinositol 4-phosphate 5-kinase type-1 gamma isoform X5 [K00889; EC 2.7.1.68]
- PIP5K1A (100674713): phosphatidylinositol 4-phosphate 5-kinase type-1 alpha isoform X3 [K00889; EC 2.7.1.68]
- PIP5K1B (100675521): phosphatidylinositol 4-phosphate 5-kinase type-1 beta [K00889; EC 2.7.1.68]
- DGKG (100654038): diacylglycerol kinase gamma isoform X1 [K00901; EC 2.7.1.107]
- DGKH (100658581): diacylglycerol kinase eta isoform X1 [K00901; EC 2.7.1.107]
- DGKD (100663449): diacylglycerol kinase delta isoform X4 [K00901; EC 2.7.1.107]
- DGKE (100665703): diacylglycerol kinase epsilon isoform X1 [K00901; EC 2.7.1.107]
- DGKA (100667177): diacylglycerol kinase alpha [K00901; EC 2.7.1.107]
- DGKI (100668952): diacylglycerol kinase iota isoform X1 [K00901; EC 2.7.1.107]
- DGKQ (100676890): LOW QUALITY PROTEIN: diacylglycerol kinase theta [K00901; EC 2.7.1.107]
- DGKZ (100677560): diacylglycerol kinase zeta isoform X1 [K00901; EC 2.7.1.107]
- PIK3CA (100657948): phosphatidylinositol 4,5-bisphosphate 3-kinase catalytic subunit alpha isoform [K00922; EC 2.7.1.153]
- PIK3CB (100658340): phosphatidylinositol 4,5-bisphosphate 3-kinase catalytic subunit beta isoform isoform X1 [K00922; EC 2.7.1.153]
- PIK3CD (100666266): phosphatidylinositol 4,5-bisphosphate 3-kinase catalytic subunit delta isoform [K00922; EC 2.7.1.153]
- PCYT1A (100666655): choline-phosphate cytidylyltransferase [K00968; EC 2.7.7.15]
- PCYT1B (100671200): choline-phosphate cytidylyltransferase [K00968; EC 2.7.7.15]
- CHPT1 (104846858): diacylglycerol cholinephosphotransferase [K00994; EC 2.7.8.2]
- PLPP2 (100666604): phospholipid phosphatase 2 [K01080; EC 3.1.3.4, 3.1.3.113, 3.1.3.114, 3.1.3.115]
- PLPP1 (100668340): phospholipid phosphatase 1 [K01080; EC 3.1.3.4, 3.1.3.113, 3.1.3.114, 3.1.3.115]
- PLPP3 (100671563): phospholipid phosphatase 3 [K01080; EC 3.1.3.4, 3.1.3.113, 3.1.3.114, 3.1.3.115]
- PLD2 (100658318): LOW QUALITY PROTEIN: phospholipase D2 [K01115; EC 3.1.4.4]
- PLD1 (100660595): phospholipase D1 isoform X2 [K01115; EC 3.1.4.4]
- PLCG1 (100677739): 1-phosphatidylinositol 4,5-bisphosphate phosphodiesterase gamma-1 isoform X1 [K01116; EC 3.1.4.11]
- PIK3R1 (100653731): phosphatidylinositol 3-kinase regulatory subunit alpha isoform X1 [K02649]
- PIK3R2 (100665045): phosphatidylinositol 3-kinase regulatory subunit beta [K02649]
- PIK3R3 (100675496): phosphatidylinositol 3-kinase regulatory subunit gamma [K02649]
- PRKCA (100665537): protein kinase C alpha type isoform X1 [K02677; EC 2.7.11.13]
- SOS2 (100656200): son of sevenless homolog 2 isoform X1 [K03099]
- SOS1 (100657379): LOW QUALITY PROTEIN: son of sevenless homolog 1 [K03099]
- EGF (100670137): LOW QUALITY PROTEIN: pro-epidermal growth factor [K04357]
- EGFR (100659125): epidermal growth factor receptor isoform X1 [K04361; EC 2.7.10.1]
- PDGFRA (100670735): platelet-derived growth factor receptor alpha isoform X1 [K04363; EC 2.7.10.1]
- GRB2 (100655474): growth factor receptor-bound protein 2 [K04364]
- RAF1 (100655727): RAF proto-oncogene serine/threonine-protein kinase isoform X1 [K04366; EC 2.7.11.1]
- MAP2K1 (100667623): dual specificity mitogen-activated protein kinase kinase 1 [K04368; EC 2.7.12.2]
- MAP2K2 (100657587): dual specificity mitogen-activated protein kinase kinase 2 [K04369; EC 2.7.12.2]
- MAPK3 (100658240): mitogen-activated protein kinase 3 [K04371; EC 2.7.11.24]
- MAPK1 (100665157): mitogen-activated protein kinase 1 [K04371; EC 2.7.11.24]
- FOS (100674799): LOW QUALITY PROTEIN: proto-oncogene c-Fos [K04379]
- RAC1 (100664204): ras-related C3 botulinum toxin substrate 1 [K04392]
- MAPK9 (100654943): mitogen-activated protein kinase 9 isoform X1 [K04440; EC 2.7.11.24]
- MAPK10 (100673395): mitogen-activated protein kinase 10 isoform X1 [K04440; EC 2.7.11.24]
- MAPK8 (100674229): mitogen-activated protein kinase 8 isoform X1 [K04440; EC 2.7.11.24]
- JUN (100670432): transcription factor AP-1 [K04448]
- AKT3 (100657536): RAC-gamma serine/threonine-protein kinase isoform X2 [K04456; EC 2.7.11.1]
- AKT1 (100660187): RAC-alpha serine/threonine-protein kinase [K04456; EC 2.7.11.1]
- AKT2 (100663184): RAC-beta serine/threonine-protein kinase isoform X1 [K04456; EC 2.7.11.1]
- SP1 (100662543): transcription factor Sp1 [K04684]
- RPS6KB1 (100653946): ribosomal protein S6 kinase beta-1 isoform X1 [K04688; EC 2.7.11.1]
- RPS6KB2 (100671034): ribosomal protein S6 kinase beta-2 isoform X1 [K04688; EC 2.7.11.1]
- PDGFRB (100671240): platelet-derived growth factor receptor beta isoform X1 [K05089; EC 2.7.10.1]
- PDGFD (100661451): platelet-derived growth factor D [K05450]
- PDGFC (100672750): platelet-derived growth factor C [K05450]
- WAS (100677772): LOW QUALITY PROTEIN: wiskott-Aldrich syndrome protein [K05747]
- WASF2 (100675212): wiskott-Aldrich syndrome protein family member 2 [K05748]
- WASF1 (100654554): wiskott-Aldrich syndrome protein family member 1 isoform X1 [K05753]
- WASF3 (100658868): wiskott-Aldrich syndrome protein family member 3 isoform X2 [K06083]
- LYPLA1 (100675980): lysophospholipase I [K06128; EC 3.1.1.5]
- PDPK1 (100660030): 3-phosphoinositide-dependent protein kinase 1 isoform X1 [K06276; EC 2.7.11.1]
- SLC44A1 (100673754): choline transporter-like protein 1 isoform X1 [K06515]
- MTOR (100660112): LOW QUALITY PROTEIN: serine/threonine-protein kinase mTOR [K07203; EC 2.7.11.1]
- EIF4EBP1 (100665518): eukaryotic translation initiation factor 4E-binding protein 1 [K07205]
- TSC1 (100667008): hamartin isoform X1 [K07206]
- TSC2 (100670924): tuberin isoform X4 [K07207]
- RHEB (100671462): GTP-binding protein Rheb isoform X1 [K07208]
- KRAS (100661512): GTPase KRas isoform X2 [K07827]
- NRAS (100659051): GTPase NRas [K07828]
- RAC2 (100670080): ras-related C3 botulinum toxin substrate 2 [K07860]
- SLC22A1 (100656903): solute carrier family 22 member 1 isoform X1 [K08198]
- SLC22A2 (100657389): solute carrier family 22 member 2 [K08199]
- SLC22A3 (100657671): solute carrier family 22 member 3 [K08200]
- SLC22A4 (100664138): solute carrier family 22 member 4 [K08202]
- SLC22A5 (100675056): solute carrier family 22 member 5 [K08202]
- HIF1A (100659617): hypoxia-inducible factor 1-alpha [K08268]
- RALGDS (100659236): ral guanine nucleotide dissociation stimulator isoform X1 [K08732]
- 100674091: LOW QUALITY PROTEIN: ral guanine nucleotide dissociation stimulator-like [K08732]
- CHKA (100666777): choline/ethanolamine kinase [K14156; EC 2.7.1.32, 2.7.1.82]
- CHKB (100677527): choline/ethanolamine kinase [K14156; EC 2.7.1.32, 2.7.1.82]
- SLC5A7 (100661269): high affinity choline transporter 1 [K14387]
- SLC44A3 (100655106): choline transporter-like protein 3 isoform X2 [K15282]
- SLC44A4 (100668776): LOW QUALITY PROTEIN: choline transporter-like protein 4 [K15377]
- SLC44A2 (100670812): choline transporter-like protein 2 isoform X1 [K15377]
- SLC44A5 (100673582): choline transporter-like protein 5 [K15377]
- PLA2G4A (100658490): cytosolic phospholipase A2 isoform X2 [K16342; EC 3.1.1.4]
- PLA2G4E (100667057): cytosolic phospholipase A2 epsilon [K16342; EC 3.1.1.4]
- PLA2G4D (100675131): LOW QUALITY PROTEIN: cytosolic phospholipase A2 delta [K16342; EC 3.1.1.4]
- PLA2G4F (100675410): LOW QUALITY PROTEIN: cytosolic phospholipase A2 zeta [K16342; EC 3.1.1.4]
- PLA2G4B (111753010): cytosolic phospholipase A2 beta isoform X1 [K16342; EC 3.1.1.4]
- PDGFB (100663544): platelet-derived growth factor subunit B isoform X2 [K17386]
- GPCPD1 (100661261): glycerophosphocholine phosphodiesterase GPCPD1 [K18695; EC 3.1.4.2]
- PRKCB (100672078): LOW QUALITY PROTEIN: protein kinase C beta type [K19662; EC 2.7.11.13]
- PRKCG (100671733): LOW QUALITY PROTEIN: protein kinase C gamma type [K19663; EC 2.7.11.13]
